MapMan bin: Amino acid metabolism > biosynthesis > glutamate family
Species: Olea europaea
Database: MapMan bin assignment (PLAZA 5.0)
Identifier: 4.1.1
Parent bin: Amino acid metabolism > biosynthesis
Child terms with annotated genes: Amino acid metabolism > biosynthesis > glutamate family > glutamate-derived amino acids (25); Amino acid metabolism > biosynthesis > glutamate family > histidine (14); Amino acid metabolism > biosynthesis > glutamate family > arginine and ornithine transporter (1)

Amino acid metabolism > biosynthesis > glutamate family > glutamate-derived amino acids (25):
Oeu001518.3, Oeu006991.2, Oeu009441.1, Oeu012531.1, Oeu013326.4, Oeu014252.1, Oeu017637.1, Oeu019002.1, Oeu021926.1, Oeu022940.3, Oeu029492.1, Oeu029905.1, Oeu030920.1, Oeu031257.1, Oeu031367.1, Oeu037781.1, Oeu046772.1, Oeu047648.2, Oeu047812.2, Oeu048127.1, Oeu049772.1, Oeu050503.1, Oeu054655.1, Oeu057671.1, Oeu059733.3

Amino acid metabolism > biosynthesis > glutamate family > histidine (14):
Oeu031232.1, Oeu044536.1, Oeu001718.2, Oeu023432.1, Oeu000128.2, Oeu013136.2, Oeu020928.1, Oeu062577.2, Oeu050278.3, Oeu056880.1, Oeu046144.1, Oeu036681.1, Oeu049179.1, Oeu020727.1

Amino acid metabolism > biosynthesis > glutamate family > arginine and ornithine transporter (1):
Oeu029363.1
